5-phospho-alpha-D-ribose 1-diphosphate biosynthesis in Oceaniferula marina

Class: Metabolic intermediate biosynthesis. Proteins placed by automatic annotation (unreviewed entries).

Sub-pathway: 5-phospho-alpha-D-ribose 1-diphosphate from D-ribose 5-phosphate (route I)
Step 1 of 1: ribose-phosphate diphosphokinase (EC 2.7.6.1). Genes: prs (HW115_06195, A0A851GE42)
  D-ribose 5-phosphate + ATP = 5-phospho-alpha-D-ribose 1-diphosphate + AMP + H(+) [RHEA:15609]

Not placed at a step:
Member: phosphopentomutase (EC 5.4.2.7). Genes: deoB (HW115_15845, A0A851GPP7)
  alpha-D-ribose 1-phosphate = D-ribose 5-phosphate [RHEA:18793]
  2-deoxy-alpha-D-ribose 1-phosphate = 2-deoxy-D-ribose 5-phosphate [RHEA:27658]
